# Glycerolipid metabolism - Carnobacterium viridans
KEGG pathway cvd00561
Organism: Carnobacterium viridans (Prokaryotes > Bacteria > Bacilli > Carnobacterium)
Projected from a reference pathway through KEGG orthologs, so not all of it need apply to this organism.
Only part of this genome's gene assignments is listed here.
Class: Metabolism > Lipid metabolism

Reactions
* Glycerol => sn-Glycerol 3-phosphate. ATP + Glycerol <=> ADP + sn-Glycerol 3-phosphate (R00847, EC 2.7.1.30). Catalysed by glycerol kinase: glpK (LHA31_06470), glpK (LHA31_11685).
* Acyl phosphate + sn-Glycerol 3-phosphate => 1-Acyl-sn-glycerol 3-phosphate. Acyl phosphate + sn-Glycerol 3-phosphate <=> 1-Acyl-sn-glycerol 3-phosphate + Orthophosphate (R12241, EC 2.3.1.275). Catalysed by acyl phosphate:glycerol-3-phosphate acyltransferase: plsY (LHA31_00620).
* Digalactosyl-diacylglycerol => 1,2-Diacyl-3-beta-D-galactosyl-sn-glycerol. Digalactosyl-diacylglycerol + H2O <=> 1,2-Diacyl-3-beta-D-galactosyl-sn-glycerol + D-Galactose (R04470, EC 3.2.1.22). Catalysed by alpha-galactosidase: LHA31_12545.
* Glycerone => Glycerone phosphate. Phosphoenolpyruvate + Glycerone <=> Pyruvate + Glycerone phosphate (R01012, EC 2.7.1.121). Catalysed by phosphoenolpyruvate---glycerone phosphotransferase subunit DhaK: dhaK (LHA31_06450); phosphoenolpyruvate---glycerone phosphotransferase subunit DhaL: dhaL (LHA31_06455); phosphoenolpyruvate---glycerone phosphotransferase subunit DhaM: LHA31_06460.
* D-Glyceraldehyde <=> D-Glycerate. D-Glyceraldehyde + NAD+ + H2O <=> D-Glycerate + NADH + H+ (R01752, EC 1.2.1.3). Catalysed by aldehyde dehydrogenase (NAD+): LHA31_09540.
* Acyl-[acyl-carrier protein] => Acyl phosphate. Acyl-[acyl-carrier protein] + Orthophosphate <=> Acyl phosphate + Acyl-carrier protein (R12240, EC 2.3.1.274). Catalysed by phosphate acyltransferase: plsX (LHA31_01835).
